Bladder cancer - Nomascus leucogenys (northern white-cheeked gibbon)
KEGG pathway nle05219
Organism: Nomascus leucogenys (northern white-cheeked gibbon) (Eukaryotes > Animals > Mammals > Primates)
Derived from the reference map by orthology, which does not show that the pathway is active here.
Class: Human Diseases > Cancer: specific types

The urothelium covers the luminal surface of almost the entire urinary tract, extending from the renal pelvis, through the ureter and bladder, to the proximal urethra. The majority of urothelial carcinoma are bladder carcinomas, and urothelial carcinomas of the renal pelvis and ureter account for only approximately 7% of the total. Urothelial tumours arise and evolve through divergent phenotypic pathways. Some tumours progress from urothelial hyperplasia to low-grade non-invasive superficial papillary tumours. More aggressive variants arise either from flat, high-grade carcinoma in situ (CIS) and progress to invasive tumours, or they arise de novo as invasive tumours. Low-grade papillary tumors frequently show a constitutive activation of the receptor tyrosine kinase-Ras pathway, exhibiting activating mutations in the HRAS and fibroblast growth factor receptor 3 (FGFR3) genes. In contrast, CIS and invasive tumors frequently show alterations in the TP53 and RB genes and pathways. Invasion and metastases are promoted by several factors that alter the tumour microenvironment, including the aberrant expression of E-cadherins (E-cad), matrix metalloproteinases (MMPs), angiogenic factors such as vascular endothelial growth factor (VEGF).

Interactions and regulation (reference wiring, genes placed by orthology):
- HRAS activates BRAF/RAF1/ARAF.
- BRAF/RAF1/ARAF activates MAP2K1/MAP2K2 by phosphorylation.
- MAP2K1/MAP2K2 activates MAPK3/MAPK1 by phosphorylation.
- MAPK3/MAPK1 activates RPS6KA5 by phosphorylation.
- FGFR3 acts indirectly on HRAS/KRAS/NRAS.
- HRAS/KRAS/NRAS activates BRAF/RAF1/ARAF.
- RASSF1 has lost its interaction with HRAS/KRAS/NRAS.
- DAPK3/DAPK2/DAPK1 has lost its interaction with MAPK3/MAPK1.
- CDKN2A has lost its interaction with MDM2.
- MDM2 inhibits TP53.
- CDKN1A has lost its interaction with the complex of CDK4 + CCND1.
- The complex of CDK4 + CCND1 phosphorylates RB1.
- CDKN2A has lost its interaction with the complex of CDK4 + CCND1.
- E2F1/E2F2/E2F3 dissociates from RB1.
- EGF activates ERBB2 and EGFR.

Genes:
- TYMP (115835926): thymidine phosphorylase [K00758; EC 2.4.2.4]
- MMP1 (100582292): interstitial collagenase isoform X1 [K01388; EC 3.4.24.7]
- MMP2 (100597186): 72 kDa type IV collagenase isoform X1 [K01398; EC 3.4.24.24]
- MMP9 (100587873): matrix metalloproteinase-9 [K01403; EC 3.4.24.35]
- CDK4 (100594967): cyclin-dependent kinase 4 [K02089; EC 2.7.11.22]
- HRAS (100595274): GTPase HRas isoform X1 [K02833]
- EGF (100588963): pro-epidermal growth factor isoform X1 [K04357]
- EGFR (100597255): epidermal growth factor receptor isoform X1 [K04361; EC 2.7.10.1]
- BRAF (100582848): serine/threonine-protein kinase B-raf isoform X2 [K04365; EC 2.7.11.1]
- RAF1 (100582599): RAF proto-oncogene serine/threonine-protein kinase isoform X1 [K04366; EC 2.7.11.1]
- MAP2K1 (100579506): dual specificity mitogen-activated protein kinase kinase 1 [K04368; EC 2.7.12.2]
- MAP2K2 (100591827): dual specificity mitogen-activated protein kinase kinase 2 [K04369; EC 2.7.12.2]
- MAPK3 (100584480): mitogen-activated protein kinase 3 [K04371; EC 2.7.11.24]
- MAPK1 (100600574): mitogen-activated protein kinase 1 [K04371; EC 2.7.11.24]
- MYC (100589322): myc proto-oncogene protein [K04377]
- RPS6KA5 (100597734): ribosomal protein S6 kinase alpha-5 isoform X1 [K04445; EC 2.7.11.1]
- TP53 (100583326): cellular tumor antigen p53 [K04451]
- CCND1 (100605736): G1/S-specific cyclin-D1 [K04503]
- ERBB2 (100601700): receptor tyrosine-protein kinase erbB-2 isoform X1 [K05083; EC 2.7.10.1]
- FGFR3 (100591839): fibroblast growth factor receptor 3 isoform X1 [K05094; EC 2.7.10.1]
- VEGFA (100601396): vascular endothelial growth factor A isoform X1 [K05448]
- CDH1 (100596627): cadherin-1 isoform X1 [K05689]
- SRC (100602214): proto-oncogene tyrosine-protein kinase Src isoform X1 [K05704; EC 2.7.10.2]
- RB1 (100588629): retinoblastoma-associated protein [K06618]
- E2F3 (100594018): transcription factor E2F3 isoform X1 [K06620]
- CDKN2A (100586796): cyclin-dependent kinase inhibitor 2A isoform X1 [K06621]
- CDKN1A (100599083): cyclin-dependent kinase inhibitor 1 [K06625]
- MDM2 (100601465): E3 ubiquitin-protein ligase Mdm2 isoform X2 [K06643; EC 2.3.2.27]
- KRAS (100593773): GTPase KRas isoform X1 [K07827]
- NRAS (100592103): GTPase NRas [K07828]
- HBEGF (100600047): proheparin-binding EGF-like growth factor [K08523]
- DAPK3 (100590142): death-associated protein kinase 3 [K08803; EC 2.7.11.1]
- DAPK2 (100598470): death-associated protein kinase 2 isoform X2 [K08803; EC 2.7.11.1]
- DAPK1 (100603623): death-associated protein kinase 1 isoform X1 [K08803; EC 2.7.11.1]
- ARAF (100595311): serine/threonine-protein kinase A-Raf [K08845; EC 2.7.11.1]
- E2F2 (100583853): transcription factor E2F2 [K09389]
- RASSF1 (100592827): ras association domain-containing protein 1 isoform X1 [K09850]
- CXCL8 (100586157): interleukin-8 [K10030]
- THBS1 (100603886): thrombospondin-1 [K16857]
- E2F1 (100601097): transcription factor E2F1 [K17454]
- UPK3A (105740017): uroplakin-3a isoform X1 [K19520]
